L-cysteine biosynthesis in Azomonas macrocytogenes

Class: Amino-acid biosynthesis. Proteins placed by automatic annotation (unreviewed entries).

Sub-pathway: L-cysteine from L-serine
Step 2 of 2: cysteine synthase (EC 2.5.1.47). Genes: FHR87_000065 (A0A839T171), FHR87_003284 (A0A839T6Y4)
  O-acetyl-L-serine + hydrogen sulfide = L-cysteine + acetate [RHEA:14829]
